Amino acid metabolism > biosynthesis > pyruvate family > alanine > alanine aminotransferase
Setaria italica, MapMan bin assignment (PLAZA 5.0)

Identifier: 4.1.3.1.1
Parent bin: Amino acid metabolism > biosynthesis > pyruvate family > alanine

Genes assigned to this bin (3):
- Seita.2G390600
- Seita.9G251000
- Seita.9G251100
